# Terpenoid backbone biosynthesis - Corynebacterium belfantii
KEGG pathway cbel00900
Organism: Corynebacterium belfantii (Prokaryotes > Bacteria > Actinomycetota > Corynebacterium)
Genes are placed on KEGG's reference pathway by orthology. The organism may not use every step.
Class: Metabolism > Metabolism of terpenoids and polyketides

[C5 isoprenoid biosynthesis, non-mevalonate pathway (module M00096, complete in this genome)]
(1) D-Glyceraldehyde 3-phosphate + Pyruvate <=> 1-Deoxy-D-xylulose 5-phosphate. Pyruvate + D-Glyceraldehyde 3-phosphate <=> 1-Deoxy-D-xylulose 5-phosphate + CO2 (R05636, EC 2.2.1.7). Catalysed by 1-deoxy-D-xylulose-5-phosphate synthase: dxs (ABMV07_07920).
(2) 1-Deoxy-D-xylulose 5-phosphate => 2-C-Methyl-D-erythritol 4-phosphate. 2-C-Methyl-D-erythritol 4-phosphate + NADP+ <=> 1-Deoxy-D-xylulose 5-phosphate + NADPH + H+ (R05688, EC 1.1.1.267). Catalysed by 1-deoxy-D-xylulose-5-phosphate reductoisomerase: dxr (ABMV07_08515).
(3) 2-C-Methyl-D-erythritol 4-phosphate => 4-(Cytidine 5'-diphospho)-2-C-methyl-D-erythritol. 2-C-Methyl-D-erythritol 4-phosphate + CTP <=> 4-(Cytidine 5'-diphospho)-2-C-methyl-D-erythritol + Diphosphate (R05633, EC 2.7.7.60). Catalysed by 2-C-methyl-D-erythritol 4-phosphate cytidylyltransferase: ispD (ABMV07_11240).
(4) 4-(Cytidine 5'-diphospho)-2-C-methyl-D-erythritol => 2-Phospho-4-(cytidine 5'-diphospho)-2-C-methyl-D-erythritol. 4-(Cytidine 5'-diphospho)-2-C-methyl-D-erythritol + ATP <=> 2-Phospho-4-(cytidine 5'-diphospho)-2-C-methyl-D-erythritol + ADP (R05634, EC 2.7.1.148). Catalysed by 4-diphosphocytidyl-2-C-methyl-D-erythritol kinase: ABMV07_04845.
(5) 2-Phospho-4-(cytidine 5'-diphospho)-2-C-methyl-D-erythritol => 2-C-Methyl-D-erythritol 2,4-cyclodiphosphate. 2-Phospho-4-(cytidine 5'-diphospho)-2-C-methyl-D-erythritol <=> 2-C-Methyl-D-erythritol 2,4-cyclodiphosphate + CMP (R05637, EC 4.6.1.12). Catalysed by 2-C-methyl-D-erythritol 2,4-cyclodiphosphate synthase: ispF (ABMV07_11235).
(6) 2-C-Methyl-D-erythritol 2,4-cyclodiphosphate => 1-Hydroxy-2-methyl-2-butenyl 4-diphosphate. 2-C-Methyl-D-erythritol 2,4-cyclodiphosphate + 2 Reduced ferredoxin <=> 1-Hydroxy-2-methyl-2-butenyl 4-diphosphate + H2O + 2 Oxidized ferredoxin (R08689, EC 1.17.7.1). Catalysed by (E)-4-hydroxy-3-methylbut-2-enyl-diphosphate synthase: ispG (ABMV07_08505). Alternatively: 1-Hydroxy-2-methyl-2-butenyl 4-diphosphate + H2O + Oxidized flavodoxin <=> 2-C-Methyl-D-erythritol 2,4-cyclodiphosphate + Reduced flavodoxin (R10859, EC 1.17.7.3). Catalysed by (E)-4-hydroxy-3-methylbut-2-enyl-diphosphate synthase: ispG.
(7) 1-Hydroxy-2-methyl-2-butenyl 4-diphosphate => Isopentenyl diphosphate. 1-Hydroxy-2-methyl-2-butenyl 4-diphosphate + 2 Reduced ferredoxin + 2 H+ <=> Isopentenyl diphosphate + 2 Oxidized ferredoxin + H2O (R05884, EC 1.17.7.4). Catalysed by 4-hydroxy-3-methylbut-2-en-1-yl diphosphate reductase: ABMV07_05185.
(8) Isopentenyl diphosphate <=> Dimethylallyl diphosphate (R01123, EC 5.3.3.2). Catalysed by isopentenyl-diphosphate Delta-isomerase: idi (ABMV07_09625).

[C10-C20 isoprenoid biosynthesis, bacteria (module M00364, complete in this genome)]
(1) Dimethylallyl diphosphate + Isopentenyl diphosphate => Geranyl diphosphate. Dimethylallyl diphosphate + Isopentenyl diphosphate <=> Diphosphate + Geranyl diphosphate (R01658, EC 2.5.1.1). Catalysed by geranylgeranyl diphosphate synthase, type I: ABMV07_09020.
(2) Geranyl diphosphate + Isopentenyl diphosphate => trans,trans-Farnesyl diphosphate. Geranyl diphosphate + Isopentenyl diphosphate <=> Diphosphate + trans,trans-Farnesyl diphosphate (R02003, EC 2.5.1.10). Catalysed by geranylgeranyl diphosphate synthase, type I: ABMV07_09020.
(3) trans,trans-Farnesyl diphosphate + Isopentenyl diphosphate => Geranylgeranyl diphosphate. trans,trans-Farnesyl diphosphate + Isopentenyl diphosphate <=> Diphosphate + Geranylgeranyl diphosphate (R02061, EC 2.5.1.29). Catalysed by geranylgeranyl diphosphate synthase, type I: ABMV07_09020.

[Further reactions]
Geranyl diphosphate + Isopentenyl diphosphate => 2-cis,6-trans-Farnesyl diphosphate. Geranyl diphosphate + Isopentenyl diphosphate <=> 2-cis,6-trans-Farnesyl diphosphate + Diphosphate (R08528, EC 2.5.1.68). Catalysed by short-chain Z-isoprenyl diphosphate synthase: ABMV07_05115.
1-Hydroxy-2-methyl-2-butenyl 4-diphosphate => Dimethylallyl diphosphate. Dimethylallyl diphosphate + 2 Oxidized ferredoxin + H2O <=> 1-Hydroxy-2-methyl-2-butenyl 4-diphosphate + 2 Reduced ferredoxin + 2 H+ (R08210, EC 1.17.7.4). Catalysed by 4-hydroxy-3-methylbut-2-en-1-yl diphosphate reductase: ABMV07_05185.
trans,trans-Farnesyl diphosphate => di-trans,poly-cis-Undecaprenyl diphosphate. trans,trans-Farnesyl diphosphate + 8 Isopentenyl diphosphate <=> di-trans,poly-cis-Undecaprenyl diphosphate + 8 Diphosphate (R06447, EC 2.5.1.31). Catalysed by undecaprenyl diphosphate synthase: ABMV07_09525.

[Modules complete in this genome]
C10-C20 isoprenoid biosynthesis, bacteria (M00364)
C10-C20 isoprenoid biosynthesis, archaea (M00365)
C5 isoprenoid biosynthesis, non-mevalonate pathway (M00096)
